# Biosynthesis of unsaturated fatty acids - Aspergillus chevalieri
KEGG pathway ache01040
Organism: Aspergillus chevalieri (Eukaryotes > Fungi > Ascomycetes > Eurotiomycetes)
The steps and any description are KEGG's general ones. This genome's genes are matched to them by orthology.
Only part of this genome's gene assignments is listed here.
Class: Metabolism > Lipid metabolism

beta-Oxidation, peroxisome, VLCFA (module M00861, partly present):
1) (6Z,9Z,12Z,15Z,18Z,21Z)-Tetracosahexaenoyl-CoA => (2E,6Z,9Z,12Z,15Z,18Z,21Z)-Tetracosaheptaenoyl-CoA. (6Z,9Z,12Z,15Z,18Z,21Z)-Tetracosahexaenoyl-CoA + Oxygen <=> (2E,6Z,9Z,12Z,15Z,18Z,21Z)-Tetracosaheptaenoyl-CoA + Hydrogen peroxide (R07934, EC 1.3.3.6). Catalysed by acyl-CoA oxidase: POX1 (ACHE_61028A).
2) (2E,6Z,9Z,12Z,15Z,18Z,21Z)-Tetracosaheptaenoyl-CoA => (3R,6Z,9Z,12Z,15Z,18Z,21Z)-3-Hydroxytetracosahexaenoyl-CoA. Reaction R07935.
3) (3R,6Z,9Z,12Z,15Z,18Z,21Z)-3-Hydroxytetracosahexaenoyl-CoA => (6Z,9Z,12Z,15Z,18Z,21Z)-3-Oxotetracosahexaenoyl-CoA. Reaction R07936.
4) (6Z,9Z,12Z,15Z,18Z,21Z)-3-Oxotetracosahexaenoyl-CoA => (4Z,7Z,10Z,13Z,16Z,19Z)-Docosahexaenoyl-CoA. (4Z,7Z,10Z,13Z,16Z,19Z)-Docosahexaenoyl-CoA + Acetyl-CoA <=> CoA + (6Z,9Z,12Z,15Z,18Z,21Z)-3-Oxotetracosahexaenoyl-CoA (R07937, EC 2.3.1.16, 2.3.1.176). Catalysed by acetyl-CoA acyltransferase 1: POT1 (ACHE_10825A), ACHE_11585A, ACHE_40217A; sterol carrier protein 2: ACHE_20548A.
5) New starting compound: (6Z,9Z,12Z,15Z,18Z)-Tetracosapentaenoyl-CoA => (2E,6Z,9Z,12Z,15Z,18Z)-Tetracosahexaenoyl-CoA. (6Z,9Z,12Z,15Z,18Z)-Tetracosapentaenoyl-CoA + Oxygen <=> (2E,6Z,9Z,12Z,15Z,18Z)-Tetracosahexaenoyl-CoA + Hydrogen peroxide (R07950, EC 1.3.3.6). Catalysed by acyl-CoA oxidase: POX1.
6) (2E,6Z,9Z,12Z,15Z,18Z)-Tetracosahexaenoyl-CoA => (3R,6Z,9Z,12Z,15Z,18Z)-3-Hydroxytetracosapentaenoyl-CoA. Reaction R07951.
7) (3R,6Z,9Z,12Z,15Z,18Z)-3-Hydroxytetracosapentaenoyl-CoA => (6Z,9Z,12Z,15Z,18Z)-3-Oxotetracosapentaenoyl-CoA. Reaction R07952.
8) (6Z,9Z,12Z,15Z,18Z)-3-Oxotetracosapentaenoyl-CoA => (4Z,7Z,10Z,13Z,16Z)-Docosapentaenoyl-CoA. (4Z,7Z,10Z,13Z,16Z)-Docosapentaenoyl-CoA + Acetyl-CoA <=> CoA + (6Z,9Z,12Z,15Z,18Z)-3-Oxotetracosapentaenoyl-CoA (R07953, EC 2.3.1.16, 2.3.1.176). Catalysed by acetyl-CoA acyltransferase 1: POT1, ACHE_11585A, ACHE_40217A; sterol carrier protein 2: ACHE_20548A.

Further reactions:
- Palmitoyl-CoA => 3-Oxostearoyl-CoA + CO2 + CoA. Malonyl-CoA + Palmitoyl-CoA <=> 3-Oxostearoyl-CoA + CoA + CO2 (R07758, EC 2.3.1.199). Catalysed by fatty acid elongase 3: ACHE_50974A.
- 3-Oxostearoyl-CoA + NADPH + H+ => NADP+ + 3-Hydroxyoctadecanoyl-CoA. 3-Oxostearoyl-CoA + NADPH + H+ <=> 3-Hydroxyoctadecanoyl-CoA + NADP+ (R07759, EC 1.1.1.330). Catalysed by 17beta-estradiol 17-dehydrogenase / very-long-chain 3-oxoacyl-CoA reductase: ACHE_40904S.
- 3-Hydroxyoctadecanoyl-CoA => (2E)-Octadecenoyl-CoA. 3-Hydroxyoctadecanoyl-CoA <=> (2E)-Octadecenoyl-CoA + H2O (R07760, EC 4.2.1.134). Catalysed by very-long-chain (3R)-3-hydroxyacyl-CoA dehydratase: ACHE_10748A, ACHE_20933S.
- NADPH + H+ + (2E)-Octadecenoyl-CoA => Stearoyl-CoA. (2E)-Octadecenoyl-CoA + NADPH + H+ <=> Stearoyl-CoA + NADP+ (R07761, EC 1.3.1.93). Catalysed by very-long-chain enoyl-CoA reductase: TSC13 (ACHE_10810A).
- Stearoyl-CoA => Oleoyl-CoA. Stearoyl-CoA + 2 Ferrocytochrome b5 + Oxygen + 2 H+ <=> Oleoyl-CoA + 2 Ferricytochrome b5 + 2 H2O (R02222, EC 1.14.19.1). Catalysed by stearoyl-CoA desaturase (Delta-9 desaturase): OLE1_1 (ACHE_51031S), OLE1_2 (ACHE_60995S).
- Links Oleoyl-CoA and Linoleoyl-CoA. Oleoyl-CoA + 2 Ferrocytochrome b5 + Oxygen + 2 H+ <=> Linoleoyl-CoA + 2 Ferricytochrome b5 + 2 H2O (R11043, EC 1.14.19.6). Catalysed by omega-6 fatty acid desaturase / acyl-lipid omega-6 desaturase (Delta-12 desaturase): FAH12 (ACHE_30343S).
- Palmitoyl-CoA => Palmitoleoyl-CoA. Palmitoyl-CoA + 2 Ferrocytochrome b5 + Oxygen + 2 H+ <=> Palmitoleoyl-CoA + 2 Ferricytochrome b5 + 2 H2O (R12173, EC 1.14.19.1). Catalysed by stearoyl-CoA desaturase (Delta-9 desaturase): OLE1_1, OLE1_2.

Modules complete in this genome:
- Fatty acid elongation in endoplasmic reticulum (M00415)
